# Carbon fixation in photosynthetic organisms - Mycoplasmopsis edwardii
KEGG pathway medw00710
Organism: Mycoplasmopsis edwardii (Prokaryotes > Bacteria > Mycoplasmatota > Mycoplasmopsis)
Genes are placed on KEGG's reference pathway by orthology. The organism may not use every step.
Class: Metabolism > Energy metabolism

## Reactions
  3-Phospho-D-glyceroyl phosphate => D-Glyceraldehyde 3-phosphate. D-Glyceraldehyde 3-phosphate + Orthophosphate + NAD+ <=> 3-Phospho-D-glyceroyl phosphate + NADH + H+ (R01061, EC 1.2.1.12). Catalysed by glyceraldehyde 3-phosphate dehydrogenase (phosphorylating): gap_2 (NCTC10132_00751).
  D-Glyceraldehyde 3-phosphate <=> Glycerone phosphate (R01015, EC 5.3.1.1). Catalysed by triosephosphate isomerase (TIM): tpiA (NCTC10132_00864).
  D-Ribose 5-phosphate <=> D-Ribulose 5-phosphate (R01056, EC 5.3.1.6). Catalysed by ribose 5-phosphate isomerase B: MCYN0787 (NCTC10132_00176).
  D-Xylulose 5-phosphate => D-Ribulose 5-phosphate. D-Ribulose 5-phosphate <=> D-Xylulose 5-phosphate (R01529, EC 5.1.3.1). Catalysed by ribulose-phosphate 3-epimerase: alsE (NCTC10132_00280).
